EMBL GEMs Oleiagrimonas soli 3 5X: Methylglyoxal Metabolism
Organism: Oleiagrimonas soli 3 5X
5 reactions and 7 genes.
The model file names no subsystems; reactions are grouped by the subsystem or pathway that their identifiers have in BiGG, VMH, KEGG or MetaCyc, so a group may be only a fragment of its pathway.

- Dihydroxyacetone phosphate => Methylglyoxal + Phosphate in the cytosol. Methylglyoxal synthase (EC 4.2.3.3), encoded by WP_043099241.1 (can also be spontaneous).
- H+ + Methylglyoxal + Nicotinamide adenine dinucleotide phosphate - reduced => Acetol + Nicotinamide adenine dinucleotide phosphate in the cytosol. Aldose reductase (methylglyoxal) (EC 1.1.1.-), encoded by WP_043099744.1 or WP_043102338.1.
- H+ + Methylglyoxal + Nicotinamide adenine dinucleotide phosphate - reduced => L-Lactaldehyde + Nicotinamide adenine dinucleotide phosphate in the cytosol. L-Lactaldehyde:NADP+ 1-oxidoreductase (EC 1.2.1.49), encoded by WP_043101644.1.
- Reduced glutathione + Methylglyoxal => (R)-S-Lactoylglutathione in the cytosol. Lactoylglutathione lyase (EC 4.4.1.5), encoded by WP_043104076.1.
- H2O + (R)-S-Lactoylglutathione => Reduced glutathione + H+ + D-Lactate in the cytosol. Hydroxyacylglutathione hydrolase (EC 3.1.2.6), encoded by WP_043101415.1 or WP_043104222.1.

Genes: WP_043099744.1, WP_043102338.1, WP_043101415.1, WP_043104222.1, WP_043101644.1, WP_043104076.1, WP_043099241.1